L-histidine biosynthesis in Theobroma umbraticum

Class: Amino-acid biosynthesis. Proteins placed by automatic annotation (unreviewed entries).

Sub-pathway: L-histidine from 5-phospho-alpha-D-ribose 1-diphosphate
Step 1 of 9: ATP phosphoribosyltransferase (EC 2.4.2.17). Genes: LOC110417703 (A0A6J1AGV1)
  1-(5-phospho-beta-D-ribosyl)-ATP + diphosphate = 5-phospho-alpha-D-ribose 1-diphosphate + ATP [RHEA:18473]
Step 3 of 9: phosphoribosyl-AMP cyclohydrolase (EC 3.5.4.19); phosphoribosyl-ATP diphosphatase (EC 3.6.1.31). Genes: LOC110426881 (A0A6J1BET5)
  1-(5-phospho-beta-D-ribosyl)-5'-AMP + H2O = 1-(5-phospho-beta-D-ribosyl)-5-[(5-phospho-beta-D-ribosylamino)methylideneamino]imidazole-4-carboxamide [RHEA:20049]
  1-(5-phospho-beta-D-ribosyl)-ATP + H2O = 1-(5-phospho-beta-D-ribosyl)-5'-AMP + diphosphate + H(+) [RHEA:22828]
Step 4 of 9: 1-(5-phosphoribosyl)-5-[(5-phosphoribosylamino)methylideneamino]imidazole-4-carboxamide isomerase (EC 5.3.1.16). Genes: LOC110420200 (A0A6J1AQD9)
  1-(5-phospho-beta-D-ribosyl)-5-[(5-phospho-beta-D-ribosylamino)methylideneamino]imidazole-4-carboxamide = 5-[(5-phospho-1-deoxy-D-ribulos-1-ylimino)methylamino]-1-(5-phospho-beta-D-ribosyl)imidazole-4-carboxamide [RHEA:15469]
Step 5 of 9: imidazole glycerol-phosphate synthase (EC 4.3.2.10); glutaminase (EC 3.5.1.2). Genes: LOC110410710 (A0A6J0ZN08)
  5-[(5-phospho-1-deoxy-D-ribulos-1-ylimino)methylamino]-1-(5-phospho-beta-D-ribosyl)imidazole-4-carboxamide + L-glutamine = D-erythro-1-(imidazol-4-yl)glycerol 3-phosphate + 5-amino-1-(5-phospho-beta-D-ribosyl)imidazole-4-carboxamide + L-glutamate + H(+) [RHEA:24793]
  L-glutamine + H2O = L-glutamate + NH4(+) [RHEA:15889]
Step 6 of 9: imidazoleglycerol-phosphate dehydratase (EC 4.2.1.19). Genes: LOC110421696 (A0A6J1AVP3)
  D-erythro-1-(imidazol-4-yl)glycerol 3-phosphate = 3-(imidazol-4-yl)-2-oxopropyl phosphate + H2O [RHEA:11040]
Step 8 of 9: histidinol-phosphatase (EC 3.1.3.15). Genes: LOC110418148 (A0A6J1AHL4)
  L-histidinol phosphate + H2O = L-histidinol + phosphate [RHEA:14465]
Step 9 of 9: histidinol dehydrogenase (EC 1.1.1.23). Genes: LOC110426186 (A0A6J1BCZ7)
  L-histidinol + 2 NAD(+) + H2O = L-histidine + 2 NADH + 3 H(+) [RHEA:20641]
